Pathway: Terpenoid backbone biosynthesis - Moritella sp. 36
KEGG pathway moq00900
Organism: Moritella sp. 36 (Prokaryotes > Bacteria > other Gammaproteobacteria > Moritella)
The steps and any description are KEGG's general ones. This genome's genes are matched to them by orthology.
Only part of this genome's gene assignments is listed here.
Class: Metabolism > Metabolism of terpenoids and polyketides

[C5 isoprenoid biosynthesis, non-mevalonate pathway (module M00096, partly present)]
1. D-Glyceraldehyde 3-phosphate + Pyruvate <=> 1-Deoxy-D-xylulose 5-phosphate. Pyruvate + D-Glyceraldehyde 3-phosphate <=> 1-Deoxy-D-xylulose 5-phosphate + CO2 (R05636, EC 2.2.1.7). Catalysed by 1-deoxy-D-xylulose-5-phosphate synthase: dxs (HWV03_03410).
2. 1-Deoxy-D-xylulose 5-phosphate => 2-C-Methyl-D-erythritol 4-phosphate. 2-C-Methyl-D-erythritol 4-phosphate + NADP+ <=> 1-Deoxy-D-xylulose 5-phosphate + NADPH + H+ (R05688, EC 1.1.1.267). Catalysed by 1-deoxy-D-xylulose-5-phosphate reductoisomerase: ispC (HWV03_02740).
3. 2-C-Methyl-D-erythritol 4-phosphate => 4-(Cytidine 5'-diphospho)-2-C-methyl-D-erythritol. 2-C-Methyl-D-erythritol 4-phosphate + CTP <=> 4-(Cytidine 5'-diphospho)-2-C-methyl-D-erythritol + Diphosphate (R05633, EC 2.7.7.60). Catalysed by 2-C-methyl-D-erythritol 4-phosphate cytidylyltransferase: ispD (HWV03_19955).
4. 4-(Cytidine 5'-diphospho)-2-C-methyl-D-erythritol => 2-Phospho-4-(cytidine 5'-diphospho)-2-C-methyl-D-erythritol. 4-(Cytidine 5'-diphospho)-2-C-methyl-D-erythritol + ATP <=> 2-Phospho-4-(cytidine 5'-diphospho)-2-C-methyl-D-erythritol + ADP (R05634, EC 2.7.1.148). Catalysed by 4-diphosphocytidyl-2-C-methyl-D-erythritol kinase: ispE (HWV03_02565).
5. 2-Phospho-4-(cytidine 5'-diphospho)-2-C-methyl-D-erythritol => 2-C-Methyl-D-erythritol 2,4-cyclodiphosphate. 2-Phospho-4-(cytidine 5'-diphospho)-2-C-methyl-D-erythritol <=> 2-C-Methyl-D-erythritol 2,4-cyclodiphosphate + CMP (R05637, EC 4.6.1.12). Catalysed by 2-C-methyl-D-erythritol 2,4-cyclodiphosphate synthase: ispF (HWV03_19950).
6. 2-C-Methyl-D-erythritol 2,4-cyclodiphosphate => 1-Hydroxy-2-methyl-2-butenyl 4-diphosphate. 2-C-Methyl-D-erythritol 2,4-cyclodiphosphate + 2 Reduced ferredoxin <=> 1-Hydroxy-2-methyl-2-butenyl 4-diphosphate + H2O + 2 Oxidized ferredoxin (R08689, EC 1.17.7.1). Catalysed by (E)-4-hydroxy-3-methylbut-2-enyl-diphosphate synthase: ispG (HWV03_18800). Alternatively: 1-Hydroxy-2-methyl-2-butenyl 4-diphosphate + H2O + Oxidized flavodoxin <=> 2-C-Methyl-D-erythritol 2,4-cyclodiphosphate + Reduced flavodoxin (R10859, EC 1.17.7.3). Catalysed by (E)-4-hydroxy-3-methylbut-2-enyl-diphosphate synthase: ispG.
7. 1-Hydroxy-2-methyl-2-butenyl 4-diphosphate => Isopentenyl diphosphate. 1-Hydroxy-2-methyl-2-butenyl 4-diphosphate + 2 Reduced ferredoxin + 2 H+ <=> Isopentenyl diphosphate + 2 Oxidized ferredoxin + H2O (R05884, EC 1.17.7.4). Catalysed by 4-hydroxy-3-methylbut-2-en-1-yl diphosphate reductase: ispH (HWV03_19785).
8. Isopentenyl diphosphate <=> Dimethylallyl diphosphate. Reaction R01123.

[C10-C20 isoprenoid biosynthesis, bacteria (module M00364, partly present)]
1. Dimethylallyl diphosphate + Isopentenyl diphosphate => Geranyl diphosphate. Dimethylallyl diphosphate + Isopentenyl diphosphate <=> Diphosphate + Geranyl diphosphate (R01658, EC 2.5.1.1). Catalysed by farnesyl diphosphate synthase: ispA (HWV03_03415).
2. Geranyl diphosphate + Isopentenyl diphosphate => trans,trans-Farnesyl diphosphate. Geranyl diphosphate + Isopentenyl diphosphate <=> Diphosphate + trans,trans-Farnesyl diphosphate (R02003, EC 2.5.1.10). Catalysed by farnesyl diphosphate synthase: ispA.
3. trans,trans-Farnesyl diphosphate + Isopentenyl diphosphate => Geranylgeranyl diphosphate. Reaction R02061.

[Further reactions]
  Acetyl-CoA <=> Acetoacetyl-CoA. 2 Acetyl-CoA <=> CoA + Acetoacetyl-CoA (R00238, EC 2.3.1.9). Catalysed by acetyl-CoA C-acetyltransferase: HWV03_00295, HWV03_10455, HWV03_12070.
  1-Hydroxy-2-methyl-2-butenyl 4-diphosphate => Dimethylallyl diphosphate. Dimethylallyl diphosphate + 2 Oxidized ferredoxin + H2O <=> 1-Hydroxy-2-methyl-2-butenyl 4-diphosphate + 2 Reduced ferredoxin + 2 H+ (R08210, EC 1.17.7.4). Catalysed by 4-hydroxy-3-methylbut-2-en-1-yl diphosphate reductase: ispH.
  trans,trans-Farnesyl diphosphate => di-trans,poly-cis-Undecaprenyl diphosphate. trans,trans-Farnesyl diphosphate + 8 Isopentenyl diphosphate <=> di-trans,poly-cis-Undecaprenyl diphosphate + 8 Diphosphate (R06447, EC 2.5.1.31). Catalysed by undecaprenyl diphosphate synthase: uppS (HWV03_02730).
  trans,trans-Farnesyl diphosphate => all-trans-Octaprenyl diphosphate. trans,trans-Farnesyl diphosphate + 5 Isopentenyl diphosphate <=> all-trans-Octaprenyl diphosphate + 5 Diphosphate (R09248, EC 2.5.1.90). Catalysed by octaprenyl-diphosphate synthase: ispB (HWV03_19560).
